A KEGG organism pathway
Organism: Corynebacterium imitans (Prokaryotes > Bacteria > Actinomycetota > Corynebacterium)
The steps and any description are KEGG's general ones. This genome's genes are matched to them by orthology.
Only part of this genome's gene assignments is listed here.

[Interactions and regulation (reference wiring, genes placed by orthology)]
* Key: -> activation, -| inhibition, => induced expression, =| repressed expression, --- binding, -+- dissociation, ..> indirect effect, -/- lost interaction, ... state change.
* CIMIT_07300 [fruK] is linked to beta-D-Fructose 1,6-bisphosphate (relation type not given)
* Ascorbate is linked to the complex of CIMIT_07165 [ulaA] + CIMIT_07160 [ulaC] (relation type not given)
* The complex of CIMIT_07165 [ulaA] + CIMIT_07160 [ulaC] is linked to L-Ascorbate 6-phosphate (relation type not given)

[Genes]
* CIMIT_07300: hypothetical protein [K00882; EC 2.7.1.56]
* CIMIT_07305: PTS lactose transporter subunit IIC [K02770; EC 2.7.1.202]
* CIMIT_07160: PTS sugar transporter [K02821; EC 2.7.1.194]
* CIMIT_07165: PTS ascorbate transporter subunit IIC [K03475]
* CIMIT_10210: phosphoenolpyruvate-protein phosphotransferase [K08483; EC 2.7.3.9]

Name of this pathway: Phosphotransferase system (PTS) - Corynebacterium imitans
KEGG pathway cii02060
Class: Environmental Information Processing > Membrane transport

The phosphoenolpyruvate (PEP)-dependent phosphotransferase system (PTS) is a major mechanism used by bacteria for uptake of carbohydrates, particularly hexoses, hexitols, and disaccharides, where the source of energy is from PEP. The PTS consists of two general components, enzyme I (EI) and histidine phosphocarrier protein (HPr), and of membrane-bound sugar specific permeases (enzymes II). Each enzyme II (EII) complex consists of one or two hydrophobic integral membrane domains (domains C and D) and two hydrophilic domains (domains A and B). EII complexes may exist as distinct proteins or as a single multidomain protein. The PTS catalyzes the uptake of carbohydrates and their conversion into their respective phosphoesters during transport. There are four successive phosphoryl transfers in the PTS. Initial autophosphorylation of EI, using PEP as a substrate, is followed by transfer of the phosphoryl group from EI to HPr. EIIA catalyzes the self-phosphoryl transfer from HPr after which the phosphoryl group is transferred to histidine or cysteine residues of EIIB. The sugar is transported through the membrane-bound EIIC and is phosphorylated by the appropriate sugar-specific EIIB.
